One subsystem of EMBL GEMs Symbiobacterium thermophilum IAM 14863 IAM14863, a genome-scale metabolic model of Symbiobacterium thermophilum IAM 14863 IAM14863: 8 reactions and 6 genes.
The model file names no subsystems; reactions are grouped by the subsystem or pathway that their identifiers have in BiGG, VMH, KEGG or MetaCyc, so a group may be only a fragment of its pathway.

1. Allantoinase, EC 3.5.2.5
   Allantoin + H2O -> Allantoate + H+  (cytosol)

2. Cyanate aminohydrolase, EC 4.2.1.104
   Cyanate + 3 H+ + Bicarbonate -> 2 CO2 + Ammonium  (cytosol)
   Genes: WP_083765871.1

3. Nitrous oxide reductase (nadh), EC 1.7.99.6
   H+ + Nitrous oxide + Nicotinamide adenine dinucleotide - reduced -> H2O + Nicotinamide adenine dinucleotide + Nitrogen  (cytosol)
   Genes: WP_011195160.1

4. Ferredoxin-nitrate reductase, EC 1.7.7.2
   2 H+ + Nitrate + 2 Reduced ferredoxin -> H2O + Nitrite + 2 Oxidized ferredoxin  (cytosol)
   Genes: WP_011196182.1

5. Nitrite Reductase (Ubiquinole-8, periplasm)
   3 Ubiquinol-8 [cytosol] + 2 H+ [periplasm] + Nitrite [periplasm] -> 3 Ubiquinone-8 [cytosol] + 2 H2O [periplasm] + Ammonium [periplasm]

6. Nitrite Reductase (Menaquinole-8, periplasm)
   3 Menaquinol 8 [cytosol] + 2 H+ [periplasm] + Nitrite [periplasm] -> 3 Menaquinone 8 [cytosol] + 2 H2O [periplasm] + Ammonium [periplasm]
   Genes: WP_011194862.1 and WP_011194863.1

7. Nitrite reductase (cytochrome) periplasmic
   8 H+ + Nitrite + 6 Periplasmic cytochromes c type - reduced -> 2 H2O + Ammonium + 6 Periplasmic cytochromes c type oxidized  (periplasm)
   Genes: WP_011194862.1

8. Ureidoglycolate hydrolase, EC 3.5.3.19
   2 H+ + H2O + (-)-Ureidoglycolate -> CO2 + Glyoxylate + 2 Ammonium  (cytosol)
   Genes: WP_050742407.1

Subsystem: Nitrogen metabolism